Protein lipoylation via exogenous pathway in Oceanobacillus iheyensis HTE831

Class: Protein modification. Proteins placed by automatic annotation (unreviewed entries).

Sub-pathway: protein N(6)-(lipoyl)lysine from lipoate
Step 1 of 2: lipoate--protein ligase (EC 6.3.1.20). Genes: OB1174 (Q8ERX3)
  L-lysyl-[lipoyl-carrier protein] + (R)-lipoate + ATP = N(6)-[(R)-lipoyl]-L-lysyl-[lipoyl-carrier protein] + AMP + diphosphate + H(+) [RHEA:49288]
